Organism: Sphingomonas guangdongensis. Proteins placed by automatic annotation (unreviewed entries).

Member: UDP-N-acetylglucosamine diphosphorylase (EC 2.7.7.23); glucosamine-1-phosphate N-acetyltransferase (EC 2.3.1.157). Genes: glmU (SAMN06297144_1958, A0A285R3B0)
  N-acetyl-alpha-D-glucosamine 1-phosphate + UTP + H(+) = UDP-N-acetyl-alpha-D-glucosamine + diphosphate [RHEA:13509]
  alpha-D-glucosamine 1-phosphate + acetyl-CoA = N-acetyl-alpha-D-glucosamine 1-phosphate + CoA + H(+) [RHEA:13725]

Pathway: LPS lipid A biosynthesis (bacterial outer membrane biogenesis) in Sphingomonas guangdongensis.
